Aminoacyl-tRNA synthetases in Thermofilum adornatum 1910b

Genome GCF_000446015.1 (Crenarchaeota); 18 of 26 orthologous groups present.

- AlaS, Alanyl-tRNA synthetase (COG0013; EC 6.1.1.7): N186_RS01900 (WP_020962085.1, 908 aa)
- AsnS, Aspartyl/asparaginyl-tRNA synthetase (COG0017; EC 6.1.1.22): N186_RS00760 (WP_020961852.1, 328 aa), N186_RS04340 (WP_020962555.1, 421 aa), N186_RS05770 (WP_052885668.1, 431 aa)
- ArgS, Arginyl-tRNA synthetase (COG0018; EC 6.1.1.19): N186_RS04100 (WP_187147065.1, 640 aa)
- CysS, Cysteinyl-tRNA synthetase (COG0215; EC 6.1.1.16): N186_RS05880 (WP_020962861.1, 478 aa)
- GRS1, Glycyl-tRNA synthetase (COG0423; EC 6.1.1.14): N186_RS02295 (WP_187147044.1, 494 aa)
- HisS, Histidyl-tRNA synthetase (COG0124; EC 6.1.1.21): N186_RS04470 (WP_052885519.1, 426 aa)
- IleS, Isoleucyl-tRNA synthetase (COG0060; EC 6.1.1.5): N186_RS01530 (WP_020962010.1, 1061 aa)
- LeuS, Leucyl-tRNA synthetase (COG0495; EC 6.1.1.4): N186_RS04150 (WP_020962518.1, 975 aa)
- LysS, Lysyl-tRNA synthetase (class I) (COG1384; EC 6.1.1.6): N186_RS05285 (WP_020962742.1, 545 aa)
- MetG, Methionyl-tRNA synthetase (COG0143; EC 6.1.1.10): N186_RS04280 (WP_020962543.1, 569 aa)
- PheS, Phenylalanyl-tRNA synthetase alpha subunit (COG0016; EC 6.1.1.20): N186_RS06145 (WP_020962913.1, 530 aa)
- PheT, Phenylalanyl-tRNA synthetase beta subunit (COG0072; EC 6.1.1.20): N186_RS06150 (WP_020962914.1, 557 aa)
- ProS, Prolyl-tRNA synthetase (COG0442; EC 6.1.1.15): N186_RS05445 (WP_020962771.1, 484 aa)
- SerS, Seryl-tRNA synthetase (COG0172; EC 6.1.1.11): N186_RS02980 (WP_020962293.1, 449 aa)
- TrpS, Tryptophanyl-tRNA synthetase (COG0180; EC 6.1.1.2): N186_RS04155 (WP_052885650.1, 380 aa)
- TyrS, Tyrosyl-tRNA synthetase (COG0162; EC 6.1.1.1): N186_RS07210 (WP_052885692.1, 375 aa)
- ThrS, Threonyl-tRNA synthetase (COG0441; EC 6.1.1.3): N186_RS04980 (WP_020962680.1, 608 aa)
- ValS, Valyl-tRNA synthetase (COG0525; EC 6.1.1.9): N186_RS02545 (WP_020962212.1, 808 aa)
Not found in this genome: AspS (COG0173), GatA (COG0154), GatB (COG0064), GatC (COG0721), GlyS (COG0751), GlyQ (COG0752), LysU (COG1190), SepRS (COG2024)
